Starch and sucrose metabolism in Candidatus Methanomethylophilus alvus / Methanoculleus sp. CAG:1088 (metagenomic species pangenome msp_1018)
Subsystem of Gut microbiome atlas model msp_1018, a genome-scale metabolic model of Candidatus Methanomethylophilus alvus / Methanoculleus sp. CAG:1088 (metagenomic species pangenome msp_1018). It holds 9 reactions.
The model file names no subsystems; reactions are grouped by the subsystem or pathway that their identifiers have in BiGG, VMH, KEGG or MetaCyc, so a group may be only a fragment of its pathway.

1. beta-D-Glucoside glucohydrolase, EC 3.2.1.21
   H2O + CELB → 2 beta-D-Glucose  (cytosol)

2. 1,4-beta-D-Glucan glucohydrolase, EC 3.2.1.74, 3.2.1.21
   H2O + CELB → 2 D-Glucose  (cytosol)

3. UDPglucuronate 4-epimerase, EC 5.1.3.6
   UDPglucuronate ⇌ UDPgalacturonate  (cytosol)

4. 1,4-alpha-D-Glucan:orthophosphate alpha-D-glucosyltransferase, EC 2.4.1.1
   Phosphate + H+ + Starch ⇌ Glucose-1-phosphate + Amylose  (cytosol)

5. CTP:D-glucose-1-phosphate cytidylyltransferase, EC 2.7.7.33
   CTP + Glucose-1-phosphate ⇌ PPi + CDP-glucose  (cytosol)

6. Cyclomaltodextrin dextrin-hydrolase (decyclizing), EC 3.2.1.54
   H2O + Cyclomaltodextrin → Maltodextrin  (cytosol)

7. D-Glucoside glucohydrolase, EC 3.2.1.21
   H2O + D-Glucoside → D-Glucose + ROH  (cytosol)

8. 1,4-alpha-D-Glucan maltohydrolase, EC 3.2.1.2
   Starch → 4 D-Glucose + Maltose  (cytosol)

9. alpha-D-Glucoside glucohydrolase, EC 3.2.1.20
   H2O + Maltose → 2 D-Glucose  (cytosol)